Organism: Carica papaya
Source: MapMan bin assignment (PLAZA 5.0)

Genes assigned to this bin (1):
- Cpa.g.sc1624.1

MapMan bin: Chromatin organisation > histone chaperone activities > HIRA histone chaperone complex > component HIRA
Identifier: 12.2.3.1
Parent bin: Chromatin organisation > histone chaperone activities > HIRA histone chaperone complex
